A KEGG organism pathway
Organism: Dolichospermum compactum (Prokaryotes > Bacteria > Cyanobacteriota > Dolichospermum)
The steps and any description are KEGG's general ones. This genome's genes are matched to them by orthology.
Only part of this genome's gene assignments is listed here.

Reaction sequence 1:
1) Pyruvate + Thiamin diphosphate => 2-(alpha-Hydroxyethyl)thiamine diphosphate. Pyruvate + Thiamin diphosphate <=> 2-(alpha-Hydroxyethyl)thiamine diphosphate + CO2 (R00014, EC 1.2.4.1). Catalysed by pyruvate dehydrogenase E1 component subunit alpha: NIES806_30540; pyruvate dehydrogenase E1 component subunit beta: NIES806_37470.
2) 2-(alpha-Hydroxyethyl)thiamine diphosphate + Enzyme N6-(lipoyl)lysine <=> [Dihydrolipoyllysine-residue acetyltransferase] S-acetyldihydrolipoyllysine + Thiamin diphosphate (R03270, EC 1.2.4.1). Catalysed by pyruvate dehydrogenase E1 component subunit alpha: NIES806_30540; pyruvate dehydrogenase E1 component subunit beta: NIES806_37470.
3) [Dihydrolipoyllysine-residue acetyltransferase] S-acetyldihydrolipoyllysine <=> Acetyl-CoA + Enzyme N6-(dihydrolipoyl)lysine. Acetyl-CoA + Enzyme N6-(dihydrolipoyl)lysine <=> CoA + [Dihydrolipoyllysine-residue acetyltransferase] S-acetyldihydrolipoyllysine (R02569, EC 2.3.1.12). Catalysed by pyruvate dehydrogenase E2 component (dihydrolipoyllysine-residue acetyltransferase): NIES806_13980.
  Alternative to steps 1-3: Pyruvate => Acetyl-CoA. Pyruvate + CoA + NAD+ <=> Acetyl-CoA + CO2 + NADH + H+ (R00209, EC 1.2.1.104). Catalysed by pyruvate dehydrogenase E1 component subunit alpha: NIES806_30540; pyruvate dehydrogenase E1 component subunit beta: NIES806_37470; dihydrolipoyl dehydrogenase: NIES806_20780; pyruvate dehydrogenase E2 component (dihydrolipoyllysine-residue acetyltransferase): NIES806_13980. Alternatively: 2 Reduced ferredoxin + Acetyl-CoA + CO2 + 2 H+ <=> 2 Oxidized ferredoxin + Pyruvate + CoA (R01196, EC 1.2.7.1). Catalysed by pyruvate-ferredoxin/flavodoxin oxidoreductase: NIES806_24840, NIES806_38560. Alternatively: Pyruvate + CoA + Oxidized flavodoxin <=> Acetyl-CoA + CO2 + Reduced flavodoxin (R10866, EC 1.2.8.1). Catalysed by pyruvate-ferredoxin/flavodoxin oxidoreductase: NIES806_24840, NIES806_38560.
4) Enzyme N6-(dihydrolipoyl)lysine <=> Enzyme N6-(lipoyl)lysine. Enzyme N6-(dihydrolipoyl)lysine + NAD+ <=> Enzyme N6-(lipoyl)lysine + NADH + H+ (R07618, EC 1.8.1.4). Catalysed by dihydrolipoyl dehydrogenase: NIES806_20780.

Further reactions:
  Phosphoenolpyruvate => Oxaloacetate. Orthophosphate + Oxaloacetate <=> H2O + Phosphoenolpyruvate + CO2 (R00345, EC 4.1.1.31). Catalysed by phosphoenolpyruvate carboxylase: NIES806_23470.
  Acetyl phosphate <=> Acetate. ATP + Acetate <=> ADP + Acetyl phosphate (R00315, EC 2.7.2.1). Catalysed by acetate kinase: NIES806_15950.
  Pyruvate <=> Phosphoenolpyruvate. ATP + Pyruvate + H2O <=> AMP + Phosphoenolpyruvate + Orthophosphate (R00199, EC 2.7.9.2). Catalysed by pyruvate, water dikinase: NIES806_18930, NIES806_19190, NIES806_24200.
  Phosphoenolpyruvate => Pyruvate. ATP + Pyruvate <=> ADP + Phosphoenolpyruvate (R00200, EC 2.7.1.40). Catalysed by pyruvate kinase: NIES806_11030, NIES806_16720, pykF4 (NIES806_19200).
  Acetate <=> Acetyl adenylate. ATP + Acetate <=> Diphosphate + Acetyl adenylate (R00316, EC 6.2.1.1). Catalysed by acetyl-CoA synthetase: NIES806_06570.
  Acetyl adenylate <=> Acetyl-CoA. Acetyl adenylate + CoA <=> AMP + Acetyl-CoA (R00236, EC 6.2.1.1). Catalysed by acetyl-CoA synthetase: NIES806_06570.
  Acetyl-CoA => (R)-2-Hydroxybutane-1,2,4-tricarboxylate. Acetyl-CoA + H2O + 2-Oxoglutarate <=> (R)-2-Hydroxybutane-1,2,4-tricarboxylate + CoA (R00271, EC 2.3.3.14). Catalysed by homocitrate synthase NifV: NIES806_12870.
  (S)-Malate <=> Pyruvate. (S)-Malate + NAD+ <=> Pyruvate + CO2 + NADH + H+ (R00214, EC 1.1.1.38). Catalysed by malate dehydrogenase (oxaloacetate-decarboxylating): NIES806_00120.
  Acetyl-CoA => Malonyl-CoA. ATP + Acetyl-CoA + HCO3- <=> ADP + Orthophosphate + Malonyl-CoA (R00742, EC 6.4.1.2). Catalysed by acetyl-CoA carboxylase, biotin carboxylase subunit: accC (NIES806_37630); acetyl-CoA carboxylase carboxyl transferase subunit alpha: NIES806_40190; acetyl-CoA carboxylase carboxyl transferase subunit beta: NIES806_35980; acetyl-CoA carboxylase biotin carboxyl carrier protein: NIES806_13220.
  Acetyl-CoA => alpha-Isopropylmalate. alpha-Isopropylmalate + CoA <=> Acetyl-CoA + 3-Methyl-2-oxobutanoic acid + H2O (R01213, EC 2.3.3.13). Catalysed by 2-isopropylmalate synthase: NIES806_06380, NIES806_15140.
  Phosphoenolpyruvate => Pyruvate. Nucleoside triphosphate + Pyruvate <=> NDP + Phosphoenolpyruvate (R02320, EC 2.7.1.40). Catalysed by pyruvate kinase: NIES806_11030, NIES806_16720, pykF4.
  Acetaldehyde <=> Acetate. Acetaldehyde + NAD+ + H2O <=> Acetate + NADH + H+ (R00710, EC 1.2.1.3). Catalysed by aldehyde dehydrogenase (NAD+): NIES806_13680.
  (R)-S-Lactoylglutathione => (R)-Lactate. (R)-S-Lactoylglutathione + H2O <=> Glutathione + (R)-Lactate (R01736, EC 3.1.2.6). Catalysed by hydroxyacylglutathione hydrolase: NIES806_39920.
  (R)-S-Lactoylglutathione <=> Methylglyoxal. (R)-S-Lactoylglutathione <=> Glutathione + Methylglyoxal (R02530, EC 4.4.1.5). Catalysed by lactoylglutathione lyase: NIES806_33030.

Name of this pathway: Pyruvate metabolism - Dolichospermum compactum
KEGG pathway dcm00620
Class: Metabolism > Carbohydrate metabolism

Modules complete in this genome:
  Pyruvate oxidation, pyruvate => acetyl-CoA (M00307)
